Glyoxylate Metabolism in Okibacterium fritillariae VKM Ac 2059
Subsystem of EMBL GEMs Okibacterium fritillariae VKM Ac 2059, a genome-scale metabolic model of Okibacterium fritillariae VKM Ac 2059. It holds 4 reactions and 2 genes.
The model file names no subsystems; reactions are grouped by the subsystem or pathway that their identifiers have in BiGG, VMH, KEGG or MetaCyc, so a group may be only a fragment of its pathway.

1. Glyoxalate carboligase (GLXCL), EC 4.1.1.47
   2 Glyoxylate + H+ -> 2-Hydroxy-3-oxopropanoate + CO2  (cytosol)

2. Glycerate kinase (GLYCK), EC 2.7.1.31
   ATP + (R)-Glycerate -> 3-Phospho-D-glycerate + ADP + H+  (cytosol)
   Genes: WP_079726952.1

3. Glycolate dehydrogenase (NAD) (GLYCLTDx), EC 1.1.1.79
   Glyoxylate + H+ + Nicotinamide adenine dinucleotide - reduced -> Glycolate + Nicotinamide adenine dinucleotide  (cytosol)
   Genes: WP_079726739.1

4. Glycolate dehydrogenase (NADP) (GLYCLTDy), EC 1.1.1.79
   Glyoxylate + H+ + Nicotinamide adenine dinucleotide phosphate - reduced -> Glycolate + Nicotinamide adenine dinucleotide phosphate  (cytosol)
   Genes: WP_079726739.1

Genes: WP_079726952.1, WP_079726739.1